Tetrahydrofolate biosynthesis in Teichococcus deserti

Class: Cofactor biosynthesis. Proteins placed by automatic annotation (unreviewed entries).

Sub-pathway: 7,8-dihydrofolate from 2-amino-4-hydroxy-6-hydroxymethyl-7,8-dihydropteridine diphosphate and 4-aminobenzoate
Step 2 of 2: tetrahydrofolate synthase (EC 6.3.2.17). Genes: BKE38_27720 (A0A1V2GU08)
  (6S)-5,6,7,8-tetrahydrofolyl-(gamma-L-Glu)(n) + L-glutamate + ATP = (6S)-5,6,7,8-tetrahydrofolyl-(gamma-L-Glu)(n+1) + ADP + phosphate + H(+) [RHEA:10580]

Not placed at a step:
Other members. Genes: BKE38_01645 (A0A1V2HA72)
